Phosphatidylethanolamine biosynthesis in Bacteroides oleiciplenus YIT 12058

Class: Phospholipid metabolism. Proteins placed by automatic annotation (unreviewed entries).

Sub-pathway: phosphatidylethanolamine from CDP-diacylglycerol
Step 2 of 2: phosphatidylserine decarboxylase (EC 4.1.1.65). Genes: psd (HMPREF9447_04335, K9EH87)
  a 1,2-diacyl-sn-glycero-3-phospho-L-serine + H(+) = a 1,2-diacyl-sn-glycero-3-phosphoethanolamine + CO2 [RHEA:20828]
